L-leucine degradation in Glaucomycena venus

Class: Amino-acid degradation. Proteins placed by automatic annotation (unreviewed entries).

Sub-pathway: (S)-3-hydroxy-3-methylglutaryl-CoA from 3-isovaleryl-CoA
Step 2 of 3: methylcrotonoyl-CoA carboxylase (EC 6.4.1.4). Genes: MVEN_01215800 (A0A8H7CVY1)
  3-methylbut-2-enoyl-CoA + hydrogencarbonate + ATP = 3-methyl-(2E)-glutaconyl-CoA + ADP + phosphate + H(+) [RHEA:13589]
